Pyrimidine synthesis in Pantoea agglomerans MP2
Subsystem of AGORA2 Pantoea agglomerans MP2, a genome-scale metabolic model of Pantoea agglomerans MP2, version 2.01. It holds 23 reactions and 20 genes.
Reactions are grouped by the subsystem they have in other AGORA2 strains.

1. Carbamoyl-Phosphate Synthase (Glutamine-Hydrolysing) (CBPS), EC 6.3.5.5
   2 ATP + L-glutamine + Water + Bicarbonate -> 2 ADP + Carbamoyl phosphate + L-glutamate + 2 proton + hydrogenphosphate  (cytoplasm)
   Genes: Pantoea_agglomerans_MP2__.RAST.CDS.798 and Pantoea_agglomerans_MP2__.RAST.CDS.797
   Rhea 18636; KEGG R00575; MetaNetX MNXR96485

2. aspartate carbamoyltransferase (ASPCT), EC 2.1.3.2
   L-aspartate + Carbamoyl phosphate -> N-Carbamoyl-L-aspartate + proton + hydrogenphosphate  (cytoplasm)
   Genes: Pantoea_agglomerans_MP2__.RAST.CDS.4457 or Pantoea_agglomerans_MP2__.RAST.CDS.4456
   Rhea 20016; KEGG R01397; MetaNetX MNXR96080

3. Dihydroorotase (DHORTS), EC 3.5.2.3
   (S)-dihydroorotate + Water <-> N-Carbamoyl-L-aspartate + proton  (cytoplasm)
   Genes: Pantoea_agglomerans_MP2__.RAST.CDS.1591
   Rhea 24299; KEGG R01993; MetaNetX MNXR97428

4. CTP Synthase (Glutamine) (CTPS2), EC 6.3.4.2
   ATP + L-glutamine + Water + UTP -> ADP + CTP + L-glutamate + 2 proton + hydrogenphosphate  (cytoplasm)
   Genes: Pantoea_agglomerans_MP2__.RAST.CDS.3229 or Pantoea_agglomerans_MP2__.RAST.CDS.1937
   Rhea 26429; KEGG R00573; MetaNetX MNXR96945

5. dihydoorotic acid dehydrogenase (quinone8) (DHORD2), EC 1.3.5.2
   (S)-dihydroorotate + Ubiquinone-8 -> Orotate + Ubiquinol-8  (cytoplasm)
   Genes: Pantoea_agglomerans_MP2__.RAST.CDS.1495
   MetaNetX MNXR68704

6. Orotidine-5-phosphate pyrophosphate phosphoribosyltransferase (OROTPT), EC 2.4.2.10
   Orotate + 5-Phospho-alpha-D-ribose 1-diphosphate -> Orotidine 5-phosphate + Diphosphate  (cytoplasm)
   Genes: Pantoea_agglomerans_MP2__.RAST.CDS.3932
   MetaNetX MNXR69599

7. Orotidine-5-Phosphate Decarboxylase (OMPDC), EC 4.1.1.23
   proton + Orotidine 5-phosphate -> Carbon dioxide + UMP  (cytoplasm)
   Genes: Pantoea_agglomerans_MP2__.RAST.CDS.2221
   Rhea 11599; KEGG R00965; MetaNetX MNXR102190

8. dihydroorotic acid (menaquinone-8) (DHORD5), EC 1.3.5.2
   (S)-dihydroorotate + Menaquinone 8 -> Menaquinol 8 + Orotate  (cytoplasm)
   Genes: Pantoea_agglomerans_MP2__.RAST.CDS.1495
   MetaNetX MNXR26702

9. Uridine Kinase (ATP:Uridine) (URIK1), EC 2.7.1.213, 2.7.1.48
   ATP + Uridine -> ADP + proton + UMP  (cytoplasm)
   Genes: Pantoea_agglomerans_MP2__.RAST.CDS.2757
   KEGG R00964; MetaNetX MNXR105162

10. cytidine kinase (dCTP:Cytidine) (URIK10), EC 2.7.1.48
   Cytidine + dCTP -> CMP + dCDP + proton  (cytoplasm)
   Genes: Pantoea_agglomerans_MP2__.RAST.CDS.2757
   MetaNetX MNXR73903

11. cytidine kinase (dUTP:Cytidine) (URIK11), EC 2.7.1.48
   Cytidine + dUTP -> CMP + dUDP + proton  (cytoplasm)
   Genes: Pantoea_agglomerans_MP2__.RAST.CDS.2757
   MetaNetX MNXR73904

12. cytidine kinase (dATP:Cytidine) (URIK12), EC 2.7.1.48
   Cytidine + dATP -> CMP + dADP + proton  (cytoplasm)
   Genes: Pantoea_agglomerans_MP2__.RAST.CDS.2757
   MetaNetX MNXR59265

13. cytidine kinase (dGTP:Cytidine) (URIK13), EC 2.7.1.48
   Cytidine + dGTP -> CMP + dGDP + proton  (cytoplasm)
   Genes: Pantoea_agglomerans_MP2__.RAST.CDS.2757
   MetaNetX MNXR73843

14. cytidine kinase (dTTP:Cytidine) (URIK14), EC 2.7.1.48
   Cytidine + dTTP -> CMP + dTDP + proton  (cytoplasm)
   Genes: Pantoea_agglomerans_MP2__.RAST.CDS.2757
   MetaNetX MNXR73844

15. uridine kinase (GTP:Uridine) (URIK2), EC 2.7.1.48
   GTP + Uridine -> GDP + proton + UMP  (cytoplasm)
   Genes: Pantoea_agglomerans_MP2__.RAST.CDS.2757
   KEGG R00968; MetaNetX MNXR105163

16. uridine kinase (ITP:Uridine) (URIK3), EC 2.7.1.48
   ITP(3-) + Uridine -> proton + IDP(3-) + UMP  (cytoplasm)
   Genes: Pantoea_agglomerans_MP2__.RAST.CDS.2757
   KEGG R00970; MetaNetX MNXR105164

17. uridine kinase (UTP:Uridine) (URIK4), EC 2.7.1.48
   Uridine + UTP -> proton + UDP + UMP  (cytoplasm)
   Genes: Pantoea_agglomerans_MP2__.RAST.CDS.2757
   MetaNetX MNXR73712

18. uridine kinase (dCTP:Uridine) (URIK5), EC 2.7.1.48
   dCTP + Uridine -> dCDP + proton + UMP  (cytoplasm)
   Genes: Pantoea_agglomerans_MP2__.RAST.CDS.2757
   MetaNetX MNXR73895

19. uridine kinase (dUTP:Uridine) (URIK6), EC 2.7.1.48
   dUTP + Uridine -> dUDP + proton + UMP  (cytoplasm)
   Genes: Pantoea_agglomerans_MP2__.RAST.CDS.2757
   MetaNetX MNXR73896

20. uridine kinase (dATP:Uridine) (URIK7), EC 2.7.1.48
   dATP + Uridine -> dADP + proton + UMP  (cytoplasm)
   Genes: Pantoea_agglomerans_MP2__.RAST.CDS.2757
   MetaNetX MNXR59266

21. uridine kinase (dGTP:Uridine) (URIK8), EC 2.7.1.48
   dGTP + Uridine -> dGDP + proton + UMP  (cytoplasm)
   Genes: Pantoea_agglomerans_MP2__.RAST.CDS.2757
   MetaNetX MNXR73814

22. uridine kinase (dTTP:Uridine) (URIK9), EC 2.7.1.48
   dTTP + Uridine -> dTDP + proton + UMP  (cytoplasm)
   Genes: Pantoea_agglomerans_MP2__.RAST.CDS.2757
   MetaNetX MNXR73845

23. yUMP synthetase (YUMPS), EC 4.2.1.70
   alpha-D-Ribose 5-phosphate + uracil <-> Water + Pseudouridine 5-phosphate  (cytoplasm)
   Genes: (Pantoea_agglomerans_MP2__.RAST.CDS.2898 and Pantoea_agglomerans_MP2__.RAST.CDS.4425) or (Pantoea_agglomerans_MP2__.RAST.CDS.1668 and Pantoea_agglomerans_MP2__.RAST.CDS.3173 and Pantoea_agglomerans_MP2__.RAST.CDS.2824 and (Pantoea_agglomerans_MP2__.RAST.CDS.2673 or Pantoea_agglomerans_MP2__.RAST.CDS.809) and Pantoea_agglomerans_MP2__.RAST.CDS.2236 and Pantoea_agglomerans_MP2__.RAST.CDS.1616)
   MetaNetX MNXR70083